FMN biosynthesis in Muriicola jejuensis

Class: Cofactor biosynthesis. Proteins placed by automatic annotation (unreviewed entries).

Sub-pathway: FMN from riboflavin (ATP route)
Step 1 of 1: riboflavin kinase (EC 2.7.1.26); FAD synthase (EC 2.7.7.2). Genes: GWK09_03885 (A0A6P0UAN4)
  riboflavin + ATP = FMN + ADP + H(+) [RHEA:14357]
  FMN + ATP + H(+) = FAD + diphosphate [RHEA:17237]
